Alpha-ribazole biosynthesis in Fervidobacterium thailandense

Class: Nucleoside biosynthesis. Proteins placed by automatic annotation (unreviewed entries).

Sub-pathway: alpha-ribazole from 5,6-dimethylbenzimidazole
Step 1 of 2: nicotinate-nucleotide--dimethylbenzimidazole phosphoribosyltransferase (EC 2.4.2.21). Genes: cobT (A4H02_04560, A0A1E3G4B3)
  5,6-dimethylbenzimidazole + nicotinate beta-D-ribonucleotide = alpha-ribazole 5'-phosphate + nicotinate + H(+) [RHEA:11196]
